Organism: Takifugu rubripes. Proteins placed by automatic annotation (unreviewed entries).

Sub-pathway: acetoacetyl-CoA from succinyl-CoA
Step 1 of 1: 3-oxoacid CoA-transferase (EC 2.8.3.5). Genes: oxct1a (A0A674MB81)
  a 3-oxo acid + succinyl-CoA = a 3-oxoacyl-CoA + succinate [RHEA:24564]
Step 1 of 1: 3-oxoacid CoA-transferase (EC 2.8.3.5). Genes: oxct1a (H2UM92)
  a 3-oxo acid + succinyl-CoA = a 3-oxoacyl-CoA + succinate [RHEA:24564]
  acetoacetate + succinyl-CoA = acetoacetyl-CoA + succinate [RHEA:25480]

Pathway: succinyl-CoA degradation (ketone metabolism) in Takifugu rubripes.
